A KEGG organism pathway
Organism: Blautia hansenii (Prokaryotes > Bacteria > Clostridia > Blautia)
Derived from the reference map by orthology, which does not show that the pathway is active here.

Reaction sequence 1:
(1) Acetyl-CoA <=> Acetyl phosphate. Acetyl-CoA + Orthophosphate <=> CoA + Acetyl phosphate (R00230, EC 2.3.1.8). Catalysed by putative phosphotransacetylase: CGC63_02320.
(2) Acetyl phosphate <=> Acetate. ATP + Acetate <=> ADP + Acetyl phosphate (R00315, EC 2.7.2.1). Catalysed by acetate kinase: CGC63_08305.

Reaction sequence 2 (genes listed for only part of it):
(1) CO2 => CO. CO + H2O + 2 Oxidized ferredoxin <=> CO2 + 2 Reduced ferredoxin + 2 H+ (R07157, EC 1.2.7.4). Catalysed by anaerobic carbon-monoxide dehydrogenase iron sulfur subunit: CGC63_04510, CGC63_06530; anaerobic carbon-monoxide dehydrogenase catalytic subunit: cooS (CGC63_06525), cooS (CGC63_07980).
(2) From the substrate of step 1: CO2 => Formate. Reaction R00134 or R12754. No gene is listed for this step.
(3) Formate + Tetrahydrofolate => 10-Formyltetrahydrofolate. Tetrahydrofolate + Formate + ATP <=> ADP + Orthophosphate + 10-Formyltetrahydrofolate (R00943, EC 6.3.4.3). Catalysed by formate--tetrahydrofolate ligase: CGC63_02175, CGC63_07940.
(4) 10-Formyltetrahydrofolate => 5,10-Methenyltetrahydrofolate. 5,10-Methenyltetrahydrofolate + H2O <=> 10-Formyltetrahydrofolate + H+ (R01655, EC 3.5.4.9). Catalysed by methylenetetrahydrofolate dehydrogenase (NADP+) / methenyltetrahydrofolate cyclohydrolase: CGC63_07930; methenyltetrahydrofolate cyclohydrolase: CGC63_07935, CGC63_11330.
(5) 5,10-Methenyltetrahydrofolate => 5,10-Methylenetetrahydrofolate. 5,10-Methylenetetrahydrofolate + NADP+ <=> 5,10-Methenyltetrahydrofolate + NADPH (R01220, EC 1.5.1.5). Catalysed by methylenetetrahydrofolate dehydrogenase (NADP+) / methenyltetrahydrofolate cyclohydrolase: CGC63_07930.
(6) 5,10-Methylenetetrahydrofolate => 5-Methyltetrahydrofolate. 5-Methyltetrahydrofolate + NAD+ <=> 5,10-Methylenetetrahydrofolate + NADH + H+ (R07168, EC 1.5.1.54). Catalysed by methylenetetrahydrofolate reductase (NADH): CGC63_07990.
(7) CO + 5-Methyltetrahydrofolate => Tetrahydrofolate + Acetyl-CoA. 5-Methyltetrahydrofolate + Co(I) corrinoid protein + H+ <=> Methyl-Co(III) corrinoid protein + Tetrahydrofolate (R02289, EC 2.1.1.258). Catalysed by 5-methyltetrahydrofolate corrinoid/iron sulfur protein methyltransferase: CGC63_07955. Then: Acetyl-CoA + Co(I) corrinoid protein + H+ <=> CO + Methyl-Co(III) corrinoid protein + CoA (R08433, EC 2.3.1.169). Catalysed by acetyl-CoA synthase: cdhC (CGC63_07970). Alternatively: Tetrahydrofolate + Acetyl-CoA <=> 5-Methyltetrahydrofolate + CoA + CO (R10243, EC 2.1.1.258, 2.3.1.169). Catalysed by acetyl-CoA decarbonylase/synthase, CODH/ACS complex subunit delta: CGC63_07965; acetyl-CoA decarbonylase/synthase, CODH/ACS complex subunit gamma: CGC63_07960; acetyl-CoA synthase: cdhC; 5-methyltetrahydrofolate corrinoid/iron sulfur protein methyltransferase: CGC63_07955.

Further reactions:
* Acetyl-CoA => Malonyl-CoA. ATP + Acetyl-CoA + HCO3- <=> ADP + Orthophosphate + Malonyl-CoA (R00742, EC 6.4.1.2). Catalysed by acetyl-CoA carboxylase, biotin carboxylase subunit: accC (CGC63_10780); acetyl-CoA carboxylase biotin carboxyl carrier protein: accB (CGC63_10790).
* Fumarate <=> (S)-Malate. (S)-Malate <=> Fumarate + H2O (R01082, EC 4.2.1.2). Catalysed by fumarate hydratase subunit alpha: CGC63_11285; fumarate hydratase subunit beta: CGC63_11280.
* Acetyl-CoA => Pyruvate. 2 Reduced ferredoxin + Acetyl-CoA + CO2 + 2 H+ <=> 2 Oxidized ferredoxin + Pyruvate + CoA (R01196, EC 1.2.7.1). Catalysed by pyruvate-ferredoxin/flavodoxin oxidoreductase: nifJ (CGC63_11480).
* Acetyl-CoA => Pyruvate. Pyruvate + CoA + Oxidized flavodoxin <=> Acetyl-CoA + CO2 + Reduced flavodoxin (R10866, EC 1.2.8.1). Catalysed by pyruvate-ferredoxin/flavodoxin oxidoreductase: nifJ.
* Pyruvate => Phosphoenolpyruvate. ATP + Pyruvate + Orthophosphate <=> AMP + Phosphoenolpyruvate + Diphosphate (R00206, EC 2.7.9.1). Catalysed by pyruvate, orthophosphate dikinase: CGC63_04580.
* 2-Oxoglutarate => Isocitrate. Isocitrate + NADP+ <=> 2-Oxoglutarate + CO2 + NADPH + H+ (R00267, EC 1.1.1.42). Catalysed by isocitrate dehydrogenase: CGC63_07515.

Name of this pathway: Carbon fixation pathways in prokaryotes - Blautia hansenii
KEGG pathway bhan00720
Class: Metabolism > Energy metabolism

Modules complete in this genome:
* Phosphate acetyltransferase-acetate kinase pathway, acetyl-CoA => acetate (M00579)
